A KEGG organism pathway
Organism: Natronosalvus rutilus (Prokaryotes > Archaea > Methanobacteriota > Natronosalvus)
The steps and any description are KEGG's general ones. This genome's genes are matched to them by orthology.

Reactions:
* Acetoacetyl-[acp] <=> (3R)-3-Hydroxybutanoyl-[acyl-carrier protein]. (3R)-3-Hydroxybutanoyl-[acyl-carrier protein] + NADP+ <=> Acetoacetyl-[acp] + NADPH + H+ (R04533, EC 1.1.1.100). Catalysed by 3-oxoacyl-[acyl-carrier protein] reductase: NGM29_11755, NGM29_18940.
* 3-Oxohexanoyl-[acp] <=> (3R)-3-Hydroxyhexanoyl-[acyl-carrier protein]. (3R)-3-Hydroxyhexanoyl-[acyl-carrier protein] + NADP+ <=> 3-Oxohexanoyl-[acp] + NADPH + H+ (R04953, EC 1.1.1.100). Catalysed by 3-oxoacyl-[acyl-carrier protein] reductase: NGM29_11755, NGM29_18940.
* 3-Oxooctanoyl-[acp] <=> (3R)-3-Hydroxyoctanoyl-[acyl-carrier protein]. (3R)-3-Hydroxyoctanoyl-[acyl-carrier protein] + NADP+ <=> 3-Oxooctanoyl-[acp] + NADPH + H+ (R04536, EC 1.1.1.100). Catalysed by 3-oxoacyl-[acyl-carrier protein] reductase: NGM29_11755, NGM29_18940.
* 3-Oxodecanoyl-[acp] <=> (3R)-3-Hydroxydecanoyl-[acyl-carrier protein]. (3R)-3-Hydroxydecanoyl-[acyl-carrier protein] + NADP+ <=> 3-Oxodecanoyl-[acp] + NADPH (R04534, EC 1.1.1.100). Catalysed by 3-oxoacyl-[acyl-carrier protein] reductase: NGM29_11755, NGM29_18940.
* 3-Oxododecanoyl-[acp] <=> (3R)-3-Hydroxydodecanoyl-[acyl-carrier protein]. (3R)-3-Hydroxydodecanoyl-[acyl-carrier protein] + NADP+ <=> 3-Oxododecanoyl-[acp] + NADPH + H+ (R04964, EC 1.1.1.100). Catalysed by 3-oxoacyl-[acyl-carrier protein] reductase: NGM29_11755, NGM29_18940.
* 3-Oxotetradecanoyl-[acp] <=> (3R)-3-Hydroxytetradecanoyl-[acyl-carrier protein]. (3R)-3-Hydroxytetradecanoyl-[acyl-carrier protein] + NADP+ <=> 3-Oxotetradecanoyl-[acp] + NADPH + H+ (R04566, EC 1.1.1.100). Catalysed by 3-oxoacyl-[acyl-carrier protein] reductase: NGM29_11755, NGM29_18940.
* 3-Oxohexadecanoyl-[acp] <=> (3R)-3-Hydroxypalmitoyl-[acyl-carrier protein]. (3R)-3-Hydroxypalmitoyl-[acyl-carrier protein] + NADP+ <=> 3-Oxohexadecanoyl-[acp] + NADPH + H+ (R04543, EC 1.1.1.100). Catalysed by 3-oxoacyl-[acyl-carrier protein] reductase: NGM29_11755, NGM29_18940.
* Acetyl-CoA <=> Malonyl-CoA. ATP + Acetyl-CoA + HCO3- <=> ADP + Orthophosphate + Malonyl-CoA (R00742, EC 6.4.1.2). Catalysed by acetyl-CoA/propionyl-CoA/long-chain acyl-CoA carboxylase, biotin carboxylase, biotin carboxyl carrier protein: NGM29_14270.
* Acetyl-CoA + Malonyl-[acyl-carrier protein] => Acetoacetyl-[acp]. Acetyl-CoA + Malonyl-[acyl-carrier protein] <=> Acetoacetyl-[acp] + CoA + CO2 (R10707, EC 2.3.1.180). Catalysed by 3-oxoacyl-[acyl-carrier-protein] synthase III: NGM29_09410.
* Hexadecanoic acid => Palmitoyl-CoA. ATP + Hexadecanoic acid + CoA <=> AMP + Palmitoyl-CoA + Diphosphate (R01280, EC 6.2.1.3). Catalysed by long-chain-fatty-acid---CoA ligase: NGM29_01335, NGM29_01340.
* 3-Oxoacyl-[acyl-carrier protein] <=> (3R)-3-Hydroxyacyl-[acyl-carrier protein]. (3R)-3-Hydroxyacyl-[acyl-carrier protein] + NADP+ <=> 3-Oxoacyl-[acyl-carrier protein] + NADPH + H+ (R02767, EC 1.1.1.100). Catalysed by 3-oxoacyl-[acyl-carrier protein] reductase: NGM29_11755, NGM29_18940.
* 3-Oxostearoyl-[acp] <=> (3R)-3-Hydroxyoctadecanoyl-[acyl-carrier protein]. 3-Oxostearoyl-[acp] + NADPH + H+ <=> (3R)-3-Hydroxyoctadecanoyl-[acyl-carrier protein] + NADP+ (R07763, EC 1.1.1.100). Catalysed by 3-oxoacyl-[acyl-carrier protein] reductase: NGM29_11755, NGM29_18940.
* Long-chain fatty acid => Long-chain acyl-CoA. ATP + Long-chain fatty acid + CoA <=> AMP + Diphosphate + Long-chain acyl-CoA (R00390, EC 6.2.1.3). Catalysed by long-chain-fatty-acid---CoA ligase: NGM29_01335, NGM29_01340.

This pathway is Fatty acid biosynthesis - Natronosalvus rutilus.
KEGG pathway sawl00061
Class: Metabolism > Lipid metabolism

Modules complete in this genome:
* beta-Oxidation, acyl-CoA synthesis (M00086)
